Organism: Steinernema glaseri. Proteins placed by automatic annotation (unreviewed entries).

Member: ribonucleoside-diphosphate reductase (EC 1.17.4.1). Genes: A0A1I8ALD6
  ATP + H2O = ADP + phosphate + H(+) [RHEA:13065]
  a 2'-deoxyribonucleoside 5'-diphosphate + [thioredoxin]-disulfide + H2O = a ribonucleoside 5'-diphosphate + [thioredoxin]-dithiol [RHEA:23252]
Member: ribonucleoside-diphosphate reductase (EC 1.17.4.1). Genes: A0A1I8A0W1
  a 2'-deoxyribonucleoside 5'-diphosphate + [thioredoxin]-disulfide + H2O = a ribonucleoside 5'-diphosphate + [thioredoxin]-dithiol [RHEA:23252]

Pathway: DNA replication (genetic information processing) in Steinernema glaseri.
